Glutathione metabolism - Zeus faber (John dory)
KEGG pathway zfa00480
Organism: Zeus faber (John dory) (Eukaryotes > Animals > Fishes > Zeiformes)
Derived from the reference map by orthology, which does not show that the pathway is active here.
Only part of this genome's gene assignments is listed here.
Class: Metabolism > Metabolism of other amino acids

Reactions
  5-Oxoproline => L-Glutamate. ATP + 5-Oxoproline + 2 H2O <=> ADP + Orthophosphate + L-Glutamate (R00251, EC 3.5.2.9). Catalysed by 5-oxoprolinase (ATP-hydrolysing): oplah (307244844).
  NADPH + Glutathione disulfide => NADP+ + Glutathione. 2 Glutathione + NADP+ <=> Glutathione disulfide + NADPH + H+ (R00115, EC 1.8.1.7). Catalysed by glutathione reductase (NADPH): gsr (307235479).
  Glutathione => Glutathione disulfide. Hydrogen peroxide + 2 Glutathione <=> Glutathione disulfide + 2 H2O (R00274, EC 1.11.1.9). Catalysed by glutathione peroxidase: gpx1b (307230033), gpx8 (307232767), gpx3 (307236088), gpx7 (307236664), gpx2 (307239080), gpx9 (307245609).
  Cys-Gly => Glycine + L-Cysteine. Cys-Gly + H2O <=> L-Cysteine + Glycine (R00899, EC 3.4.11.1). Catalysed by leucyl aminopeptidase: LOC307232278 (307232278).
  RX + Glutathione => R-S-Glutathione. RX + Glutathione <=> Halide + R-S-Glutathione (R03522, EC 2.5.1.18). Catalysed by glutathione S-transferase kappa 1: LOC307234093 (307234093).
  R-S-Cysteinylglycine => S-Substituted L-cysteine + Glycine. R-S-Cysteinylglycine + H2O <=> S-Substituted L-cysteine + Glycine (R04951, EC 3.4.11.1). Catalysed by leucyl aminopeptidase: LOC307232278.
  Glutathione <=> Cys-Gly + 5-Oxoproline (R11861, EC 4.3.2.7). Catalysed by glutathione-specific gamma-glutamylcyclotransferase: LOC307239432 (307239432), chac2 (307245920), chac1 (307247902).
  Glutathione => Glutathione disulfide. 2 Glutathione + ROOH <=> Glutathione disulfide + H2O + ROH (R12578, EC 1.11.1.27). Catalysed by peroxiredoxin 6: prdx6 (307229523), LOC307238548 (307238548).
  NADP+ => NADPH. 6-Phospho-D-gluconate + NADP+ <=> D-Ribulose 5-phosphate + CO2 + NADPH + H+ (R01528, EC 1.1.1.44). Catalysed by 6-phosphogluconate dehydrogenase: pgd (307240969).
